Photosynthesis > photophosphorylation > photosystem II > assembly > assembly factor (Psb29)
Vanilla planifolia, MapMan bin assignment (PLAZA 5.0)

Identifier: 1.1.1.3.10
Parent bin: Photosynthesis > photophosphorylation > photosystem II > assembly

Genes assigned to this bin (1):
- HPP92_012362
